Organism: Nostoc punctiforme PCC 73102 ATCC 29133, genome GCF_000020025.1 (Cyanobacteriota); 6 of 8 orthologous groups of one pathway present.

- UbiE, Ubiquinone/menaquinone biosynthesis C-methylase UbiE/MenG (COG2226): NPUN_RS02040 (WP_012407206.1, 215 aa), NPUN_RS03045 (WP_012407381.1, 219 aa), NPUN_RS03415 (WP_012407450.1, 441 aa), NPUN_RS04830 (WP_012407705.1, 227 aa), NPUN_RS07010 (WP_012408107.1, 231 aa), NPUN_RS09630 (WP_012408570.1, 322 aa), NPUN_RS09645 (WP_041566030.1, 207 aa), NPUN_RS10470 (WP_012408705.1, 2016 aa), NPUN_RS11980 (WP_012408946.1, 260 aa), NPUN_RS12595 (WP_012409060.1, 207 aa), NPUN_RS14320 (WP_012409340.1, 307 aa), NPUN_RS17345 (WP_012409815.1, 1959 aa), NPUN_RS17365 (WP_012409819.1, 253 aa), NPUN_RS18465 (WP_012410015.1, 300 aa), NPUN_RS18530 (WP_012410028.1, 222 aa), NPUN_RS21060 (WP_012410516.1, 386 aa), NPUN_RS22400 (WP_012410763.1, 230 aa), NPUN_RS24420 (WP_012411136.1, 227 aa), NPUN_RS24445 (WP_012411141.1, 255 aa), NPUN_RS27250 (WP_012411648.1, 352 aa), NPUN_RS28335 (WP_012411850.1, 238 aa), NPUN_RS28810 (WP_041565695.1, 240 aa), NPUN_RS29735 (WP_012412113.1, 273 aa), NPUN_RS31780 (WP_012412479.1, 255 aa), NPUN_RS32455 (WP_012412599.1, 222 aa), NPUN_RS32460 (WP_012412600.1, 276 aa), NPUN_RS32630 (WP_012412629.1, 295 aa), NPUN_RS36375 (WP_012413347.1, 278 aa)
- CypX, Cytochrome P450 (COG2124; EC 1.14.14.46): NPUN_RS07100 (WP_012408123.1, 451 aa), NPUN_RS13840 (WP_041566140.1, 460 aa), NPUN_RS18905 (WP_012410102.1, 460 aa), NPUN_RS18910 (WP_012410103.1, 458 aa), NPUN_RS19350 (WP_012410186.1, 463 aa), NPUN_RS22255 (WP_012410741.1, 464 aa), NPUN_RS23025 (WP_012410882.1, 452 aa), NPUN_RS23345 (WP_012410944.1, 437 aa), NPUN_RS32125 (WP_012412539.1, 516 aa), NPUN_RS33320 (WP_041565798.1, 449 aa)
  a C2-C8-saturated long-chain fatty acyl-[ACP] + 2 reduced [flavodoxin] + 3 O2 = 6-carboxyhexanoyl-[ACP] + a fatty aldehyde + 2 oxidized [flavodoxin] + 3 H2O + 3 H(+)
- BioF, 7-keto-8-aminopelargonate synthetase (COG0156; EC 2.3.1.47): NPUN_RS18035 (WP_012409935.1, 394 aa)
  6-carboxyhexanoyl-[ACP] + L-alanine + H(+) = (8S)-8-amino-7-oxononanoate + holo-[ACP] + CO2
- BioD, Dethiobiotin synthetase (COG0132; EC 6.3.3.3): NPUN_RS11915 (WP_012408933.1, 226 aa)
  (7R,8S)-7,8-diammoniononanoate + CO2 + ATP = (4R,5S)-dethiobiotin + ADP + phosphate + 3 H(+)
- BioB, Biotin synthase (COG0502; EC 2.8.1.6): NPUN_RS29005 (WP_012411973.1, 335 aa), NPUN_RS32210 (WP_012412554.1, 391 aa)
  (4R,5S)-dethiobiotin + (sulfur carrier)-SH + 2 reduced [2Fe-2S]-[ferredoxin] + 2 S-adenosyl-L-methionine = (sulfur carrier)-H + biotin + 2 5'-deoxyadenosine + 2 L-methionine + 2 oxidized [2Fe-2S]-[ferredoxin]
- BirA2, Biotin-protein ligase (COG0340; EC 6.3.4.15): NPUN_RS00300 (WP_012406888.1, 272 aa)
  biotin + L-lysyl-[protein] + ATP = N(6)-biotinyl-L-lysyl-[protein] + AMP + diphosphate + H(+)
Not found in this genome: BioW (COG1424), BioA (COG0161)

Pathway or system: Biotin biosynthesis.
